MapMan bin: External stimuli response > pathogen > effector-triggered immunity (ETI) network > RIN4-RPM1 immune signalling
Species: Chlamydomonas reinhardtii
Database: MapMan bin assignment (PLAZA 5.0)
Identifier: 26.9.2.2
Parent bin: External stimuli response > pathogen > effector-triggered immunity (ETI) network
Child terms with annotated genes: External stimuli response > pathogen > effector-triggered immunity (ETI) network > RIN4-RPM1 immune signalling > RIN4-regulatory factor (GCN4) (1)

External stimuli response > pathogen > effector-triggered immunity (ETI) network > RIN4-RPM1 immune signalling > RIN4-regulatory factor (GCN4) (1):
CHLRE_01g034950v5
